Gluconeogenesis in Mixta gaviniae DSM 22758

Genome GCF_002953195.1 (Gammaproteobacteria); 4 of 6 orthologous groups present.

- PpsA, Phosphoenolpyruvate synthase/pyruvate phosphate dikinase (COG0574; EC 2.7.9.1;EC 2.7.9.2): C2E15_RS09755 (WP_104957194.1, 790 aa)
  pyruvate + phosphate + ATP = phosphoenolpyruvate + AMP + diphosphate + H(+); pyruvate + ATP + H2O = phosphoenolpyruvate + AMP + phosphate + 2 H(+)
- PckA, Phosphoenolpyruvate carboxykinase, ATP-dependent (COG1866; EC 4.1.1.49): C2E15_RS01760 (WP_104955888.1, 539 aa)
  oxaloacetate + ATP = phosphoenolpyruvate + ADP + CO2
- Fbp, Fructose-1,6-bisphosphatase (COG0158; EC 3.1.3.11): C2E15_RS18475 (WP_104958667.1, 335 aa)
  beta-D-fructose 1,6-bisphosphate + H2O = beta-D-fructose 6-phosphate + phosphate
- SuhB, Archaeal fructose-1,6-bisphosphatase (COG0483; EC 3.1.3.11): C2E15_RS15980 (WP_104958245.1, 267 aa)
  beta-D-fructose 1,6-bisphosphate + H2O = beta-D-fructose 6-phosphate + phosphate
Not found in this genome: PckG (COG1274), FbpC (COG3855)
